# Cobalamin transport and metabolism - Amphimedon queenslandica (sponge)
KEGG pathway aqu04980
Organism: Amphimedon queenslandica (sponge) (Eukaryotes > Animals > other Metazoa > Poriferans)
Derived from the reference map by orthology, which does not show that the pathway is active here.
Class: Organismal Systems > Digestive system

## Interactions and regulation (reference wiring, genes placed by orthology)
Key: -> activation, -| inhibition, => induced expression, =| repressed expression, --- binding, -+- dissociation, ..> indirect effect, -/- lost interaction, ... state change.
100634653 [MMAB]/100638517 [MMAB] -> Cob(II)alamin (binding/association)
Cobamide coenzyme -> 100636482 [MUT]
Cobamide coenzyme --- 100639355 [MMAA]
100639355 [MMAA] --- 100636482 [MUT]
Hydroxocobalamin/Cyanocobalamin/Methylcobalamin -> 100641773 [MMACHC] (binding/association)
Cob(II)alamin --- 100633201 [MMADHC]
Cob(II)alamin -> 100633201 [MMADHC] (binding/association)
100633201 [MMADHC] ... Cob(II)alamin
[Methionine synthase]-cob(II)alamin -> 100635303 [MTRR] (binding/association)

## Genes
100633383: ATP-binding cassette sub-family D member 4-like isoform X1 [K05678; EC 7.6.2.8]
100641773: methylmalonic aciduria and homocystinuria type C protein homolog isoform X1 [K14618; EC 1.16.1.6, 2.5.1.151]
100633201: methylmalonic aciduria and homocystinuria type D homolog, mitochondrial-like [K26006]
100634653: cob(I)yrinic acid a,c-diamide adenosyltransferase, mitochondrial-like [K00798; EC 2.5.1.17]
100638517: cob(I)yrinic acid a,c-diamide adenosyltransferase, mitochondrial-like isoform X1 [K00798; EC 2.5.1.17]
100639355: methylmalonic aciduria type A protein, mitochondrial-like [K07588; EC 3.6.5.-]
100636482: methylmalonyl-CoA mutase, mitochondrial-like [K01847; EC 5.4.99.2]
100635303: methionine synthase reductase-like [K00597; EC 1.16.1.8]
100631542: LOW QUALITY PROTEIN: methionine synthase-like [K00548; EC 2.1.1.13]
100642068: methionine synthase-like [K00548; EC 2.1.1.13]
